Glycine biosynthesis in Acinetobacter amyesii

Class: Amino-acid biosynthesis. Proteins placed by automatic annotation (unreviewed entries).

Sub-pathway: glycine from L-serine
Step 1 of 1: glycine hydroxymethyltransferase (EC 2.1.2.1). Genes: glyA (B1202_03190, A0A1T1H7A4)
  (6R)-5,10-methylene-5,6,7,8-tetrahydrofolate + glycine + H2O = (6S)-5,6,7,8-tetrahydrofolate + L-serine [RHEA:15481]
